CDP-diacylglycerol biosynthesis in Pseudomonas jessenii

Class: Phospholipid metabolism. Proteins placed by automatic annotation (unreviewed entries).

Sub-pathway: CDP-diacylglycerol from sn-glycerol 3-phosphate
Step 1 of 3: glycerol-3-phosphate 1-O-acyltransferase (EC 2.3.1.15). Genes: plsB (SAMN04490187_2079, A0A231GJC6), plsB (FHG55_22235, A0A5C4KU66)
  sn-glycerol 3-phosphate + an acyl-CoA = a 1-acyl-sn-glycero-3-phosphate + CoA [RHEA:15325]
Step 2 of 3: 1-acylglycerol-3-phosphate O-acyltransferase (EC 2.3.1.51). Genes: SAMN04490187_2760 (A0A231GNF1), FHG55_23070 (A0A5C4KSL7)
  a 1-acyl-sn-glycero-3-phosphate + an acyl-CoA = a 1,2-diacyl-sn-glycero-3-phosphate + CoA [RHEA:19709]
Step 3 of 3: phosphatidate cytidylyltransferase (EC 2.7.7.41). Genes: SAMN04490187_2102 (A0A231GJD9), FHG55_22120 (A0A5C4KU47)
  a 1,2-diacyl-sn-glycero-3-phosphate + CTP + H(+) = a CDP-1,2-diacyl-sn-glycerol + diphosphate [RHEA:16229]
